Organism: Halomonas ventosae. Proteins placed by automatic annotation (unreviewed entries).

Sub-pathway: S-adenosyl-L-methionine from L-methionine
Step 1 of 1: methionine adenosyltransferase (EC 2.5.1.6). Genes: metK (BCL64_10221, A0A2T0VQY3), metK (DFO68_1324, A0A4R6GP79)
  L-methionine + ATP + H2O = S-adenosyl-L-methionine + phosphate + diphosphate [RHEA:21080]

Pathway: S-adenosyl-L-methionine biosynthesis (amino-acid biosynthesis) in Halomonas ventosae.
